Organism: Rattus norvegicus (translated from human by orthology)
Evidence: text mining, prediction, high-throughput screens or automatic expansion of pathway diagrams; not curated as such by hand

Text-mined or predicted regulation:
Lck acts on [this gene product] [NetworKIN; PMID 17570479]
Transcription factors without a cited paper, each regulates transcription of [this gene product]: A0A0G2K7Q3, A0A8I5ZJF5, A0A8I5ZRK7, A0A8I5ZY95, A0A8I6AMA1, A6HRJ3, A6HTZ6, A6I0N3, A6IHA5, A6IQQ6, A6JL60, A6JMJ5, A6K4S7, A6KCI3, A6KIC0, Arid2, Arid3a, Bcl6, Bhlhe40, Cebpd, Cux1, E2f6, Epas1, Erg, Esr2, Etv1, Fli1, Foxp2, Hbp1, Hhex, Hnf4g, Hsf1, Irf2, Kdm5b, Klf5, Klf6, Maf, Maz, Mbd1, Mxi1, Neurod1, Nr2f1, Rara, Rxra, Sox9, Sp4, Srebf1, Tbp, Tcf3, Tfap2a, Tgif2, Thap1, Yy1, Zeb1, Zfp644, Zfp658, Zfx, Zhx2, Zkscan1 [ReMap, DoRothEA confidence D]; A0A8I5ZMQ8 [ENCODE-proximal, PAZAR, DoRothEA confidence D]; A6IHU9, A6KC47, Esr1, Ets1, Mitf, Spi1, Tal1, Tfap2c [PAZAR, DoRothEA confidence D]; A6JIQ4, Six5 [ARACNe-GTEx, ENCODE-proximal, ReMap, DoRothEA confidence C]; E2f4, Egr1, Hnf4a, Runx1, Tp53 [PAZAR, ReMap, DoRothEA confidence B]; Elk1, Foxk2, Mnt, Zbtb7a [ARACNe-GTEx, ReMap, DoRothEA confidence C]; Znf143 [JASPAR, ReMap, DoRothEA confidence C]

Target: Mgrn1
Identifier: A0A8I5Y9P4